Phosphatidylethanolamine biosynthesis in Ephemerocybe angulata

Class: Phospholipid metabolism. Proteins placed by automatic annotation (unreviewed entries).

Sub-pathway: phosphatidylethanolamine from CDP-diacylglycerol
Step 2 of 2: phosphatidylserine decarboxylase (EC 4.1.1.65). Genes: PSD1 (D9611_009785, A0A8H5CCM0), PSD2 (D9611_013334, A0A8H5FJ64), PSD2 (DFP72DRAFT_1075765, A0A8H6HIF2), PSD1 (DFP72DRAFT_163282, A0A8H6I6M6), PSD2 (DFP72DRAFT_954113, A0A8H6MHM1)
  a 1,2-diacyl-sn-glycero-3-phospho-L-serine + H(+) = a 1,2-diacyl-sn-glycero-3-phosphoethanolamine + CO2 [RHEA:20828]
